Organism: Sclerotinia sclerotiorum 1980 UF-70. Proteins placed by automatic annotation (unreviewed entries).

Other members. Genes: SS1G_09610 (A7EWA1)

Pathway: 7,8-dihydroneopterin triphosphate biosynthesis (cofactor biosynthesis) in Sclerotinia sclerotiorum 1980 UF-70.
